A KEGG organism pathway
Organism: Mycolicibacterium pallens (Prokaryotes > Bacteria > Actinomycetota > Mycolicibacterium)
Derived from the reference map by orthology, which does not show that the pathway is active here.

## Reactions
  Anthranilate => Catechol. Anthranilate + Oxygen + NADH + H+ <=> Catechol + Ammonia + CO2 + NAD+ (R00823, EC 1.14.12.1). Catalysed by anthranilate 1,2-dioxygenase large subunit: K0O64_27525; anthranilate 1,2-dioxygenase small subunit: K0O64_27520.
  Anthranilate => Catechol. Anthranilate + Oxygen + NADPH + H+ <=> Catechol + Ammonia + CO2 + NADP+ (R00825, EC 1.14.12.1). Catalysed by anthranilate 1,2-dioxygenase large subunit: K0O64_27525; anthranilate 1,2-dioxygenase small subunit: K0O64_27520.
  Benzoyl phosphate => Benzoate. Benzoyl phosphate + H2O <=> Benzoate + Orthophosphate (R01421, EC 3.6.1.7). Catalysed by acylphosphatase: K0O64_10290.
  Crotonoyl-CoA => (S)-3-Hydroxybutanoyl-CoA. (S)-3-Hydroxybutanoyl-CoA <=> Crotonoyl-CoA + H2O (R03026, EC 4.2.1.17). Catalysed by enoyl-CoA hydratase: K0O64_05800, K0O64_09510, K0O64_13360, K0O64_20570.
  Thiobenzamide => Thiobenzamide S-oxide. Thiobenzamide + Oxygen + NADPH + H+ <=> Thiobenzamide S-oxide + NADP+ + H2O (R07836, EC 1.14.13.-). Catalysed by monooxygenase: K0O64_08970, K0O64_28385.
  Thiobenzamide S-oxide => Thiobenzamide S,S-dioxide. Thiobenzamide S-oxide + NADPH + H+ + Oxygen <=> Thiobenzamide S,S-dioxide + NADP+ + H2O (R07837, EC 1.14.13.-). Catalysed by monooxygenase: K0O64_08970, K0O64_28385.
  Benzonitrile => Benzamide. Benzonitrile + H2O <=> Benzamide (R05596, EC 4.2.1.84). Catalysed by nitrile hydratase subunit alpha: nthA (K0O64_05505); nitrile hydratase subunit beta: nthB (K0O64_05500).
  Benzamide => Benzoate. Benzamide + H2O <=> Benzoate + Ammonia (R05590, EC 3.5.1.4). Catalysed by amidase: K0O64_10540, K0O64_15480, K0O64_19155, K0O64_22370.

This pathway is Aminobenzoate degradation - Mycolicibacterium pallens.
KEGG pathway mpae00627
Class: Metabolism > Xenobiotics biodegradation and metabolism
